A KEGG organism pathway
Organism: Planococcus sp. Y42 (Prokaryotes > Bacteria > Bacilli > Planococcus)
Genes are placed on KEGG's reference pathway by orthology. The organism may not use every step.

[Reaction sequence 1]
Step 1: Pyruvate => (S)-2-Acetolactate. (S)-2-Acetolactate + CO2 <=> 2 Pyruvate (R00226, EC 2.2.1.6). Catalysed by acetolactate synthase I/II/III large subunit: B0X71_17930, B0X71_00575; acetolactate synthase I/III small subunit: B0X71_00580.
Step 2: (S)-2-Acetolactate <=> 3-Hydroxy-3-methyl-2-oxobutanoic acid (R05071, EC 1.1.1.86). Catalysed by ketol-acid reductoisomerase: B0X71_00585.
Step 3: 3-Hydroxy-3-methyl-2-oxobutanoic acid <=> (R)-2,3-Dihydroxy-3-methylbutanoate. (R)-2,3-Dihydroxy-3-methylbutanoate + NADP+ <=> 3-Hydroxy-3-methyl-2-oxobutanoic acid + NADPH + H+ (R04440, EC 1.1.1.86). Catalysed by ketol-acid reductoisomerase: B0X71_00585.
  Alternative to steps 2-3: (S)-2-Acetolactate => (R)-2,3-Dihydroxy-3-methylbutanoate. (R)-2,3-Dihydroxy-3-methylbutanoate + NADP+ <=> (S)-2-Acetolactate + NADPH + H+ (R04439, EC 1.1.1.86). Catalysed by ketol-acid reductoisomerase: B0X71_00585.
Step 4: (R)-2,3-Dihydroxy-3-methylbutanoate => 3-Methyl-2-oxobutanoic acid. (R)-2,3-Dihydroxy-3-methylbutanoate <=> 3-Methyl-2-oxobutanoic acid + H2O (R04441, EC 4.2.1.9). Catalysed by dihydroxy-acid dehydratase: B0X71_04295.
Step 5: 3-Methyl-2-oxobutanoic acid => L-Valine. L-Valine + 2-Oxoglutarate <=> 3-Methyl-2-oxobutanoic acid + L-Glutamate (R01214, EC 2.6.1.42). Catalysed by branched-chain amino acid aminotransferase: B0X71_18245, B0X71_00570, B0X71_18420.
Step 6: New starting compound: 2-Oxobutanoate => (S)-2-Aceto-2-hydroxybutanoate. Pyruvate + 2-Oxobutanoate <=> (S)-2-Aceto-2-hydroxybutanoate + CO2 (R08648, EC 2.2.1.6). Catalysed by acetolactate synthase I/II/III large subunit: B0X71_17930, B0X71_00575; acetolactate synthase I/III small subunit: B0X71_00580.
Step 7: (S)-2-Aceto-2-hydroxybutanoate <=> (R)-3-Hydroxy-3-methyl-2-oxopentanoate (R05069, EC 1.1.1.86). Catalysed by ketol-acid reductoisomerase: B0X71_00585.
Step 8: (R)-3-Hydroxy-3-methyl-2-oxopentanoate <=> (R)-2,3-Dihydroxy-3-methylpentanoate. (R)-2,3-Dihydroxy-3-methylpentanoate + NADP+ <=> (R)-3-Hydroxy-3-methyl-2-oxopentanoate + NADPH + H+ (R05068, EC 1.1.1.86). Catalysed by ketol-acid reductoisomerase: B0X71_00585.
Step 9: (R)-2,3-Dihydroxy-3-methylpentanoate => (S)-3-Methyl-2-oxopentanoic acid. (R)-2,3-Dihydroxy-3-methylpentanoate <=> (S)-3-Methyl-2-oxopentanoic acid + H2O (R05070, EC 4.2.1.9). Catalysed by dihydroxy-acid dehydratase: B0X71_04295.
Step 10: (S)-3-Methyl-2-oxopentanoic acid => L-Isoleucine. L-Isoleucine + 2-Oxoglutarate <=> (S)-3-Methyl-2-oxopentanoic acid + L-Glutamate (R02199, EC 2.6.1.42). Catalysed by branched-chain amino acid aminotransferase: B0X71_18245, B0X71_00570, B0X71_18420.

[Reaction sequence 2]
Step 1: 3-Methyl-2-oxobutanoic acid + Acetyl-CoA => alpha-Isopropylmalate. alpha-Isopropylmalate + CoA <=> Acetyl-CoA + 3-Methyl-2-oxobutanoic acid + H2O (R01213, EC 2.3.3.13). Catalysed by 2-isopropylmalate synthase: B0X71_00590.
Step 2: alpha-Isopropylmalate <=> (2R,3S)-3-Isopropylmalate. alpha-Isopropylmalate <=> 2-Isopropylmaleate + H2O (R03968, EC 4.2.1.33). Catalysed by 3-isopropylmalate/(R)-2-methylmalate dehydratase large subunit: B0X71_00600, B0X71_17585; 3-isopropylmalate/(R)-2-methylmalate dehydratase small subunit: B0X71_00605, B0X71_17580. Then: (2R,3S)-3-Isopropylmalate <=> 2-Isopropylmaleate + H2O (R04001, EC 4.2.1.33). Catalysed by 3-isopropylmalate/(R)-2-methylmalate dehydratase large subunit: B0X71_00600, B0X71_17585; 3-isopropylmalate/(R)-2-methylmalate dehydratase small subunit: B0X71_00605, B0X71_17580.
Step 3: (2R,3S)-3-Isopropylmalate => 4-Methyl-2-oxopentanoate. (2R,3S)-3-Isopropylmalate + NAD+ <=> (2S)-2-Isopropyl-3-oxosuccinate + NADH + H+ (R04426, EC 1.1.1.85). Catalysed by 3-isopropylmalate dehydrogenase: B0X71_00595. Then: 4-Methyl-2-oxopentanoate + CO2 <=> (2S)-2-Isopropyl-3-oxosuccinate (R01652). Non-enzymatic.

[Reaction sequence 3 (genes listed for only part of it)]
Step 1: Pyruvate => (R)-2-Methylmalate. Reaction R07399. No gene is listed for this step.
Step 2: (R)-2-Methylmalate => 2-Methylmaleate. (R)-2-Methylmalate <=> 2-Methylmaleate + H2O (R03896, EC 4.2.1.35). Catalysed by 3-isopropylmalate/(R)-2-methylmalate dehydratase large subunit: B0X71_00600, B0X71_17585; 3-isopropylmalate/(R)-2-methylmalate dehydratase small subunit: B0X71_00605, B0X71_17580.
Step 3: 2-Methylmaleate => D-erythro-3-Methylmalate. 2-Methylmaleate + H2O <=> D-erythro-3-Methylmalate (R03898, EC 4.2.1.35). Catalysed by 3-isopropylmalate/(R)-2-methylmalate dehydratase large subunit: B0X71_00600, B0X71_17585; 3-isopropylmalate/(R)-2-methylmalate dehydratase small subunit: B0X71_00605, B0X71_17580.
Step 4: D-erythro-3-Methylmalate => 2-Oxobutanoate. 2-Oxobutanoate + CO2 + NADH + H+ <=> D-erythro-3-Methylmalate + NAD+ (R00994, EC 1.1.1.85). Catalysed by 3-isopropylmalate dehydrogenase: B0X71_00595.

[Further reactions]
  L-Threonine => 2-Oxobutanoate. L-Threonine <=> 2-Oxobutanoate + Ammonia (R00996, EC 4.3.1.19). Catalysed by threonine dehydratase: B0X71_18025, B0X71_00610, B0X71_14425, B0X71_04250.
  3-Methyl-2-oxobutanoic acid => L-Valine. L-Valine + H2O + NAD+ <=> 3-Methyl-2-oxobutanoic acid + Ammonia + NADH + H+ (R01434, EC 1.4.1.9). Catalysed by leucine dehydrogenase: B0X71_07975.
  (S)-3-Methyl-2-oxopentanoic acid => L-Isoleucine. L-Isoleucine + NAD+ + H2O <=> (S)-3-Methyl-2-oxopentanoic acid + Ammonia + NADH + H+ (R02196, EC 1.4.1.9). Catalysed by leucine dehydrogenase: B0X71_07975.
  L-Leucine <=> 4-Methyl-2-oxopentanoate. L-Leucine + H2O + NAD+ <=> 4-Methyl-2-oxopentanoate + Ammonia + NADH + H+ (R01088, EC 1.4.1.9). Catalysed by leucine dehydrogenase: B0X71_07975.
  L-Leucine <=> 4-Methyl-2-oxopentanoate. L-Leucine + 2-Oxoglutarate <=> 4-Methyl-2-oxopentanoate + L-Glutamate (R01090, EC 2.6.1.42). Catalysed by branched-chain amino acid aminotransferase: B0X71_18245, B0X71_00570, B0X71_18420.

[Compounds on the reference map, across all species]
Pyruvate; Acetyl-CoA; 2-Oxobutanoate; L-Leucine; 3-Methyl-2-oxobutanoic acid; L-Valine; L-Threonine; 4-Methyl-2-oxopentanoate; L-Isoleucine; (S)-3-Methyl-2-oxopentanoic acid; 2-Methylmaleate; alpha-Isopropylmalate; (R)-2-Methylmalate; 2-Isopropylmaleate; 3-Hydroxy-3-methyl-2-oxobutanoic acid; (2S)-2-Isopropyl-3-oxosuccinate; (R)-2,3-Dihydroxy-3-methylbutanoate; (2R,3S)-3-Isopropylmalate; (S)-2-Aceto-2-hydroxybutanoate; (R)-2,3-Dihydroxy-3-methylpentanoate; (S)-2-Acetolactate; D-erythro-3-Methylmalate; (R)-3-Hydroxy-3-methyl-2-oxopentanoate

Name of this pathway: Valine, leucine and isoleucine biosynthesis - Planococcus sp. Y42
KEGG pathway pmar00290
Class: Metabolism > Amino acid metabolism

[Modules complete in this genome]
  Valine/isoleucine biosynthesis, pyruvate => valine / 2-oxobutanoate => isoleucine (M00019)
  Isoleucine biosynthesis, threonine => 2-oxobutanoate => isoleucine (M00570)
  Leucine biosynthesis, 2-oxoisovalerate => 2-oxoisocaproate (M00432)

[Related pathways]
  Glycine, serine and threonine metabolism; Valine, leucine and isoleucine degradation; Pyruvate metabolism
